Glycolysis in Leptospira idonii

Class: Carbohydrate degradation. Proteins placed by automatic annotation (unreviewed entries).

Sub-pathway: D-glyceraldehyde 3-phosphate and glycerone phosphate from D-glucose
Step 2 of 4: glucose-6-phosphate isomerase (EC 5.3.1.9). Genes: pgi (EHS15_04010, A0A4R9M0X5)
  alpha-D-glucose 6-phosphate = beta-D-fructose 6-phosphate [RHEA:11816]
Step 3 of 4: 6-phosphofructokinase (EC 2.7.1.11); diphosphate--fructose-6-phosphate 1-phosphotransferase (EC 2.7.1.90). Genes: pfkA (EHS15_07230, A0A4R9LYZ5)
  beta-D-fructose 6-phosphate + ATP = beta-D-fructose 1,6-bisphosphate + ADP + H(+) [RHEA:16109]
  beta-D-fructose 6-phosphate + diphosphate = beta-D-fructose 1,6-bisphosphate + phosphate + H(+) [RHEA:13613]

Sub-pathway: D-glyceraldehyde 3-phosphate from glycerone phosphate
Step 1 of 1: triose-phosphate isomerase (EC 5.3.1.1). Genes: tpiA (EHS15_12310, A0A4R9LXB5)
  D-glyceraldehyde 3-phosphate = dihydroxyacetone phosphate [RHEA:18585]

Sub-pathway: pyruvate from D-glyceraldehyde 3-phosphate
Step 2 of 5: phosphoglycerate kinase (EC 2.7.2.3). Genes: pgk (EHS15_12315, A0A4R9LX12)
  (2R)-3-phosphoglycerate + ATP = (2R)-3-phospho-glyceroyl phosphate + ADP [RHEA:14801]
Step 3 of 5: phosphoglycerate mutase (2,3-diphosphoglycerate-dependent) (EC 5.4.2.11); phosphoglycerate mutase (2,3-diphosphoglycerate-independent) (EC 5.4.2.12). Genes: EHS15_09140 (A0A4V3JY05)
  (2R)-2-phosphoglycerate = (2R)-3-phosphoglycerate [RHEA:15901]
Step 4 of 5: phosphopyruvate hydratase (EC 4.2.1.11). Genes: eno (EHS15_14375, A0A4R9M1F4)
  (2R)-2-phosphoglycerate = phosphoenolpyruvate + H2O [RHEA:10164]
Step 5 of 5: pyruvate kinase (EC 2.7.1.40). Genes: pyk (EHS15_08145, A0A4R9M1M5), pyk (EHS15_01975, A0A4R9M1P9)
  pyruvate + ATP = phosphoenolpyruvate + ADP + H(+) [RHEA:18157]
